One subsystem of EMBL GEMs Saccharibacillus kuerlensis DSM 22868, a genome-scale metabolic model of Saccharibacillus kuerlensis DSM 22868: 8 reactions and 9 genes.
The model file names no subsystems; reactions are grouped by the subsystem or pathway that their identifiers have in BiGG, VMH, KEGG or MetaCyc, so a group may be only a fragment of its pathway.

1. D-serine dehydrogenase
   NADP+ + D-Serine ⇌ 2-Aminomalonate semialdehyde + H+ + NADPH  (cytosol)
   Genes: WP_018976213.1 or WP_018978906.1

2. L-serine dehydrogenase, EC 1.1.1.276
   NADP+ + L-Serine ⇌ 2-Aminomalonate semialdehyde + H+ + NADPH  (cytosol)
   Genes: WP_018976213.1 or WP_018976281.1 or WP_018978906.1

3. Glycerate kinase, EC 2.7.1.31
   ATP + (R)-Glycerate → D-Glycerate 2-phosphate + ADP + H+  (cytosol)

4. Phosphoglycerate dehydrogenase, EC 1.1.1.95
   3-Phospho-D-glycerate + NAD+ → 3-Phosphohydroxypyruvate + H+ + NADH  (cytosol)
   Genes: WP_018977592.1

5. Phosphoserine transaminase, EC 2.6.1.52
   3-Phosphohydroxypyruvate + L-Glutamate → 2-Oxoglutarate + O-Phospho-L-serine  (cytosol)
   Genes: WP_018975379.1

6. Phosphoserine phosphatase (L-serine), EC 3.1.3.3
   H2O + O-Phospho-L-serine → Phosphate + L-Serine  (cytosol)
   Genes: WP_040925101.1

7. Glycine hydroxymethyltransferase, reversible, EC 2.1.2.1
   L-Serine + 5,6,7,8-Tetrahydrofolate ⇌ Glycine + H2O + 5,10-Methylenetetrahydrofolate  (cytosol)
   Genes: WP_018976801.1

8. L-serine deaminase, EC 4.3.1.19
   L-Serine → Ammonium + Pyruvate  (cytosol)
   Genes: WP_018975907.1 and WP_018975908.1

Subsystem: Glycine and Serine Metabolism